# prostate disease

Organism: Mus musculus
Source: Rat Genome Database disease ontology annotations
Further genes annotated only to more specific terms: 1813
Evidence codes: ISO sequence orthology

Pathological processes involving the PROSTATE or its component tissues.

Genes annotated directly (1):
- Oxt (oxytocin): ISO from CTD PMID:17492653

Identifier: DOID:47
Synonyms: prostatic disease; prostatic diseases
Parent terms: is a male reproductive system disease
Child terms with annotated genes: prostatic hypertrophy (34); prostate calculus (1); prostatitis (12); Prostatic Neoplasms (1801)
